EMBL GEMs Paracoccus contaminans RKI 16 01929T LMG 29738T CCM 8701T CIP 111112T: Threonine and Lysine Metabolism
Organism: Paracoccus contaminans RKI 16 01929T LMG 29738T CCM 8701T CIP 111112T
13 reactions and 14 genes.
The model file names no subsystems; reactions are grouped by the subsystem or pathway that their identifiers have in BiGG, VMH, KEGG or MetaCyc, so a group may be only a fragment of its pathway.

1. Aspartate kinase, EC 2.7.2.4
   L-Aspartate + ATP ⇌ 4-Phospho-L-aspartate + ADP  (cytosol)
   Genes: WP_085376942.1

2. Aspartate-semialdehyde dehydrogenase, EC 1.2.1.11
   L-Aspartate 4-semialdehyde + NADP+ + Phosphate ⇌ 4-Phospho-L-aspartate + H+ + NADPH  (cytosol)
   Genes: WP_085377354.1

3. L-allo-threonine dehydrogenase, EC 1.1.1.381
   L-Allo-threonine + NADP+ ⇌ L-2-Amino-3-oxobutanoate + H+ + NADPH  (cytosol)

4. Homoserine dehydrogenase (NADPH), EC 1.1.1.3
   L-Homoserine + NADP+ ⇌ L-Aspartate 4-semialdehyde + H+ + NADPH  (cytosol)
   Genes: WP_085378587.1

5. Dihydrodipicolinate synthase
   L-Aspartate 4-semialdehyde + Pyruvate → 2,3-Dihydrodipicolinate + H+ + 2 H2O  (cytosol)
   Genes: WP_085376792.1 or WP_085378323.1 or WP_085378714.1

6. Dihydrodipicolinate reductase (NADPH), EC 1.3.1.26
   2,3-Dihydrodipicolinate + H+ + NADPH → NADP+ + 2,3,4,5-Tetrahydrodipicolinate  (cytosol)
   Genes: WP_085377131.1

7. Tetrahydrodipicolinate succinylase, EC 2.3.1.117
   H2O + Succinyl-CoA + 2,3,4,5-Tetrahydrodipicolinate → CoA + N-Succinyl-2-L-amino-6-oxoheptanedioate  (cytosol)
   Genes: WP_085377571.1

8. Succinyldiaminopimelate transaminase, EC 2.6.1.17
   2-Oxoglutarate + N-Succinyl-LL-2,6-diaminoheptanedioate ⇌ L-Glutamate + N-Succinyl-2-L-amino-6-oxoheptanedioate  (cytosol)
   Genes: WP_085377516.1 or WP_085377686.1

9. Homoserine kinase, EC 2.7.1.39
   ATP + L-Homoserine → ADP + H+ + O-Phospho-L-homoserine  (cytosol)

10. Threonine synthase, EC 4.2.3.1
   H2O + O-Phospho-L-homoserine → Phosphate + L-Threonine  (cytosol)
   Genes: WP_085377871.1

11. Succinyl-diaminopimelate desuccinylase, EC 3.5.1.18
   H2O + N-Succinyl-LL-2,6-diaminoheptanedioate → LL-2,6-Diaminoheptanedioate + Succinate  (cytosol)
   Genes: WP_085378856.1

12. Diaminopimelate epimerase, EC 5.1.1.7
   LL-2,6-Diaminoheptanedioate ⇌ Meso-2,6-Diaminoheptanedioate  (cytosol)
   Genes: WP_085377444.1

13. Diaminopimelate decarboxylase, EC 4.1.1.20
   Meso-2,6-Diaminoheptanedioate + H+ → CO2 + L-Lysine  (cytosol)
   Genes: WP_085376907.1